Organism: Chenopodium quinoa
Source: MapMan bin assignment (MapMan store resource 546)

Genes assigned to this bin (2):
- aur62006200-ra
- aur62037019-ra

MapMan bin: RNA processing > pre-RNA splicing > U2-type-intron-specific major spliceosome > U1/U2/U4/U5-associated Sm accessory ribonucleoprotein complex > component Sm-G
Identifier: 16.1.1.6.7
Parent bin: RNA processing > pre-RNA splicing > U2-type-intron-specific major spliceosome > U1/U2/U4/U5-associated Sm accessory ribonucleoprotein complex
